Phytohormone action > jasmonic acid > conjugation and degradation > jasmonoyl-amino acid hydroxylase
Panicum hallii, MapMan bin assignment (PLAZA 5.0)

Identifier: 11.7.3.4
Parent bin: Phytohormone action > jasmonic acid > conjugation and degradation

Genes assigned to this bin (1):
- Pahal.8G149800
